A KEGG organism pathway
Organism: Hylemonella gracilis (Prokaryotes > Bacteria > Betaproteobacteria > Hylemonella)
Projected from a reference pathway through KEGG orthologs, so not all of it need apply to this organism.

Reaction sequence 1:
(1) D-Glucose 1-phosphate => dTDP-glucose. dTTP + D-Glucose 1-phosphate <=> Diphosphate + dTDP-glucose (R02328, EC 2.7.7.24). Catalysed by glucose-1-phosphate thymidylyltransferase: rfbA (DW355_05995).
(2) dTDP-glucose => dTDP-4-oxo-6-deoxy-D-glucose. dTDP-glucose <=> dTDP-4-oxo-6-deoxy-D-glucose + H2O (R06513, EC 4.2.1.46). Catalysed by dTDP-glucose 4,6-dehydratase: rfbB (DW355_05985), DW355_06055.
(3) dTDP-4-oxo-6-deoxy-D-glucose <=> dTDP-4-dehydro-beta-L-rhamnose (R06514, EC 5.1.3.13). Catalysed by dTDP-4-dehydrorhamnose 3,5-epimerase: DW355_02100, rfbC (DW355_06000).
(4) dTDP-4-dehydro-beta-L-rhamnose => dTDP-L-rhamnose. dTDP-L-rhamnose + NADP+ <=> dTDP-4-dehydro-beta-L-rhamnose + NADPH + H+ (R02777, EC 1.1.1.133). Catalysed by dTDP-4-dehydrorhamnose reductase: DW355_05990.

Reaction sequence 2:
(1) GDP-mannose => GDP-4-dehydro-6-deoxy-D-mannose. GDP-mannose <=> GDP-4-dehydro-6-deoxy-D-mannose + H2O (R00888, EC 4.2.1.47). Catalysed by GDPmannose 4,6-dehydratase: gmd (DW355_06010).
(2) GDP-4-dehydro-6-deoxy-D-mannose => GDP-L-fucose. GDP-L-fucose + NADP+ <=> GDP-4-dehydro-6-deoxy-D-mannose + NADPH + H+ (R05692, EC 1.1.1.271). Catalysed by GDP-L-fucose synthase: DW355_06015.

Reaction sequence 3 (genes listed for only part of it):
(1) D-Glucose 1-phosphate <=> CDP-glucose. CTP + D-Glucose 1-phosphate <=> Diphosphate + CDP-glucose (R00956, EC 2.7.7.33). Catalysed by glucose-1-phosphate cytidylyltransferase: rfbF (DW355_02110).
(2) CDP-glucose => CDP-4-dehydro-6-deoxy-D-glucose. CDP-glucose <=> CDP-4-dehydro-6-deoxy-D-glucose + H2O (R02426, EC 4.2.1.45). Catalysed by CDP-glucose 4,6-dehydratase: rfbG (DW355_02105).
(3) CDP-4-dehydro-6-deoxy-D-glucose => CDP-4-dehydro-3,6-dideoxy-D-glucose. CDP-4-dehydro-3,6-dideoxy-D-glucose + NAD+ + H2O <=> CDP-4-dehydro-6-deoxy-D-glucose + NADH + H+ (R03391, EC 1.17.1.1). Catalysed by CDP-4-dehydro-6-deoxyglucose reductase, E3: DW355_09105. Alternatively: CDP-4-dehydro-3,6-dideoxy-D-glucose + NADP+ + H2O <=> CDP-4-dehydro-6-deoxy-D-glucose + NADPH + H+ (R03392, EC 1.17.1.1). Catalysed by CDP-4-dehydro-6-deoxyglucose reductase, E3: DW355_09105.
(4) CDP-4-dehydro-3,6-dideoxy-D-glucose => CDP-abequose. Reaction R08711. No gene is listed for this step.

Further reactions:
  UDP-glucose => UDP-glucuronate. UDP-glucose + H2O + 2 NAD+ <=> UDP-glucuronate + 2 NADH + 2 H+ (R00286, EC 1.1.1.22). Catalysed by UDPglucose 6-dehydrogenase: DW355_09560.
  D-Mannose 1-phosphate <=> GDP-mannose. GTP + D-Mannose 1-phosphate <=> Diphosphate + GDP-mannose (R00885, EC 2.7.7.13). Catalysed by mannose-1-phosphate guanylyltransferase / mannose-6-phosphate isomerase: DW355_06005.
  D-Glucose 1-phosphate <=> UDP-glucose. UTP + D-Glucose 1-phosphate <=> Diphosphate + UDP-glucose (R00289, EC 2.7.7.9). Catalysed by UTP--glucose-1-phosphate uridylyltransferase: galU (DW355_08930).
  N-Acetyl-alpha-D-glucosamine 1-phosphate => UDP-N-acetyl-alpha-D-glucosamine. UTP + N-Acetyl-alpha-D-glucosamine 1-phosphate <=> Diphosphate + UDP-N-acetyl-alpha-D-glucosamine (R00416, EC 2.7.7.23). Catalysed by bifunctional UDP-N-acetylglucosamine pyrophosphorylase / glucosamine-1-phosphate N-acetyltransferase: glmU (DW355_01140).

Other genes on the map:
  galE (DW355_06135): UDP-glucose 4-epimerase GalE [K01784; EC 5.1.3.2]
  DW355_07650: NAD-dependent epimerase/dehydratase family protein [K01784; EC 5.1.3.2]
  DW355_07860: NAD-dependent epimerase/dehydratase family protein [K08679; EC 5.1.3.6]

This pathway is O-Antigen nucleotide sugar biosynthesis - Hylemonella gracilis.
KEGG pathway hgr00541
Class: Metabolism > Glycan biosynthesis and metabolism

Modules complete in this genome:
  CMP-KDO biosynthesis, ribulose-5P => CMP-KDO (M00063)
  dTDP-L-Rha biosynthesis, Glc-1P => dTDP-L-Rha (M00793)
  GDP-L-Fuc biosynthesis, GDP-Man => GDP-L-Fuc (M01016)
